MapMan bin: Cytoskeleton organisation > plastid movement > motility factor (CHUP)
Species: Oropetium thomaeum
Database: MapMan bin assignment (PLAZA 5.0)
Identifier: 20.5.1
Parent bin: Cytoskeleton organisation > plastid movement

Genes assigned to this bin (1):
- Ot_Chr5_g03791
